Organism: Pseudoduganella lutea. Proteins placed by automatic annotation (unreviewed entries).

Sub-pathway: FAD from FMN
Step 1 of 1: FAD synthase (EC 2.7.7.2); riboflavin kinase (EC 2.7.1.26). Genes: EWM63_18815 (A0A4P6KZT9)
  FMN + ATP + H(+) = FAD + diphosphate [RHEA:17237]
  riboflavin + ATP = FMN + ADP + H(+) [RHEA:14357]

Pathway: FAD biosynthesis (cofactor biosynthesis) in Pseudoduganella lutea.
